Pathway: RNA polymerase - Mycosarcoma maydis
KEGG pathway uma03020
Organism: Mycosarcoma maydis (Eukaryotes > Fungi > Basidiomycetes > Ustilaginomycetes)
Projected from a reference pathway through KEGG orthologs, so not all of it need apply to this organism.
Only part of this genome's gene assignments is listed here.
Class: Genetic Information Processing > Transcription

Genes:
- UMAG_02628: hypothetical protein [K02999; EC 2.7.7.6]
- UMAG_03863: putative DNA-directed RNA polymerase II core subunit RPO21 [K03006; EC 2.7.7.6]
- UMAG_02324: hypothetical protein [K03008]
- UMAG_10429: putative DNA-directed RNA polymerase II core subunit RPB2 [K03010; EC 2.7.7.6]
- UMAG_06156: putative DNA-directed RNA polymerase III core subunit RPO31 [K03018; EC 2.7.7.6]
- UMAG_02446: putative DNA-directed RNA polymerase III core subunit RET1 [K03021; EC 2.7.7.6]
